Organism: Trochodendron aralioides
Source: MapMan bin assignment (PLAZA 5.0)

Genes assigned to this bin (3):
- TAR369G0144
- TAR623G0707
- TAR633G1171

MapMan bin: RNA biosynthesis > DNA-dependent RNA polymerase (Pol) complexes > Pol I-V shared regulatory components > subunit 7
Identifier: 15.1.6.5
Parent bin: RNA biosynthesis > DNA-dependent RNA polymerase (Pol) complexes > Pol I-V shared regulatory components
